L-valine biosynthesis in Bifidobacterium minimum

Class: Amino-acid biosynthesis. Proteins placed by automatic annotation (unreviewed entries).

Sub-pathway: L-valine from pyruvate
Step 1 of 4: acetolactate synthase (EC 2.2.1.6). Genes: BMIN_1055 (A0A087BRH0), BMIN_1056 (A0A087BRH1)
  2 pyruvate + H(+) = (2S)-2-acetolactate + CO2 [RHEA:25249]
Step 2 of 4: ketol-acid reductoisomerase (NADP(+)) (EC 1.1.1.86); ketol-acid reductoisomerase [NAD(P)(+)] (EC 1.1.1.383). Genes: ilvC (BMIN_1316, A0A087BSQ1)
  (2R)-2,3-dihydroxy-3-methylbutanoate + NADP(+) = (2S)-2-acetolactate + NADPH + H(+) [RHEA:22068]
  (2R,3R)-2,3-dihydroxy-3-methylpentanoate + NADP(+) = (S)-2-ethyl-2-hydroxy-3-oxobutanoate + NADPH + H(+) [RHEA:13493]
Step 3 of 4: dihydroxy-acid dehydratase (EC 4.2.1.9). Genes: ilvD (BMIN_0347, A0A087BN52)
  (2R)-2,3-dihydroxy-3-methylbutanoate = 3-methyl-2-oxobutanoate + H2O [RHEA:24809]
  (2R,3R)-2,3-dihydroxy-3-methylpentanoate = (S)-3-methyl-2-oxopentanoate + H2O [RHEA:27694]
Step 4 of 4: branched-chain-amino-acid transaminase (EC 2.6.1.42). Genes: BMIN_0590 (A0A087BNU0)
  L-isoleucine + 2-oxoglutarate = (S)-3-methyl-2-oxopentanoate + L-glutamate [RHEA:24801]
  L-valine + 2-oxoglutarate = 3-methyl-2-oxobutanoate + L-glutamate [RHEA:24813]
  L-leucine + 2-oxoglutarate = 4-methyl-2-oxopentanoate + L-glutamate [RHEA:18321]
